Pyruvate fermentation to lactate in Enterococcus gallinarum

Class: Fermentation. Proteins placed by automatic annotation (unreviewed entries).

Sub-pathway: (S)-lactate from pyruvate
Step 1 of 1: L-lactate dehydrogenase (EC 1.1.1.27). Genes: ldh (NCTC12360_02399, A0A1L8TSJ6), ldh1 (NCTC12360_00026, A0A376GUE3), ldhB (NCTC12360_02007, A0A376H1M4)
  (S)-lactate + NAD(+) = pyruvate + NADH + H(+) [RHEA:23444]
